Riboflavin biosynthesis in Andreesenia angusta

Class: Cofactor biosynthesis. Proteins placed by automatic annotation (unreviewed entries).

Sub-pathway: 2-hydroxy-3-oxobutyl phosphate from D-ribulose 5-phosphate
Step 1 of 1: 3,4-dihydroxy-2-butanone-4-phosphate synthase (EC 4.1.99.12); GTP cyclohydrolase II (EC 3.5.4.25). Genes: ribBA (EUAN_13400, A0A1S1V7A7)
  D-ribulose 5-phosphate = (2S)-2-hydroxy-3-oxobutyl phosphate + formate + H(+) [RHEA:18457]
  GTP + 4 H2O = 2,5-diamino-6-hydroxy-4-(5-phosphoribosylamino)-pyrimidine + formate + 2 phosphate + 3 H(+) [RHEA:23704]

Sub-pathway: 5-amino-6-(D-ribitylamino)uracil from GTP
Step 2 of 4: diaminohydroxyphosphoribosylaminopyrimidine deaminase (EC 3.5.4.26); 5-amino-6-(5-phosphoribosylamino)uracil reductase (EC 1.1.1.193). Genes: ribD (EUAN_13420, A0A1S1V6W0)
  2,5-diamino-6-hydroxy-4-(5-phosphoribosylamino)-pyrimidine + H2O + H(+) = 5-amino-6-(5-phospho-D-ribosylamino)uracil + NH4(+) [RHEA:21868]
  5-amino-6-(5-phospho-D-ribitylamino)uracil + NADP(+) = 5-amino-6-(5-phospho-D-ribosylamino)uracil + NADPH + H(+) [RHEA:17845]

Sub-pathway: riboflavin from 2-hydroxy-3-oxobutyl phosphate and 5-amino-6-(D-ribitylamino)uracil
Step 1 of 2: 6,7-dimethyl-8-ribityllumazine synthase (EC 2.5.1.78). Genes: ribH (EUAN_13390, A0A1S1V958)
  (2S)-2-hydroxy-3-oxobutyl phosphate + 5-amino-6-(D-ribitylamino)uracil = 6,7-dimethyl-8-(1-D-ribityl)lumazine + phosphate + 2 H2O + H(+) [RHEA:26152]
